CTP biosynthesis via salvage pathway in Limosilactobacillus gastricus DSM 16045

Class: Pyrimidine metabolism. Proteins placed by automatic annotation (unreviewed entries).

Sub-pathway: CTP from cytidine
Step 1 of 3: uridine/cytidine kinase (EC 2.7.1.48). Genes: udk (FC60_GL001738, A0A0R1VG03)
  uridine + ATP = UMP + ADP + H(+) [RHEA:16825]
  cytidine + ATP = CMP + ADP + H(+) [RHEA:24674]
